EMBL GEMs Segniliparus rugosus ATCC BAA 974: Glycine and Serine Metabolism
Organism: Segniliparus rugosus ATCC BAA 974
7 reactions and 7 genes.
The model file names no subsystems; reactions are grouped by the subsystem or pathway that their identifiers have in BiGG, VMH, KEGG or MetaCyc, so a group may be only a fragment of its pathway.

reaction | equation | compartment | EC | gene rule | PMID
D-serine dehydrogenase | NADP+ + D-Serine <=> 2-Aminomalonate semialdehyde + H+ + NADPH | cytosol | - | WP_007470522.1 | -
L-serine dehydrogenase | NADP+ + L-Serine <=> 2-Aminomalonate semialdehyde + H+ + NADPH | cytosol | 1.1.1.276 | WP_007470522.1 | -
Phosphoglycerate dehydrogenase | 3-Phospho-D-glycerate + NAD+ => 3-Phosphohydroxypyruvate + H+ + NADH | cytosol | 1.1.1.95 | WP_021030299.1 | -
Phosphoserine transaminase | 3-Phosphohydroxypyruvate + L-Glutamate => 2-Oxoglutarate + O-Phospho-L-serine | cytosol | 2.6.1.52 | WP_040584602.1 | -
Phosphoserine phosphatase (L-serine) | H2O + O-Phospho-L-serine => Phosphate + L-Serine | cytosol | 3.1.3.3 | WP_007468606.1 or WP_007468959.1 | -
Glycine hydroxymethyltransferase, reversible | L-Serine + 5,6,7,8-Tetrahydrofolate <=> Glycine + H2O + 5,10-Methylenetetrahydrofolate | cytosol | 2.1.2.1 | WP_007471516.1 | -
L-serine deaminase | L-Serine => Ammonium + Pyruvate | cytosol | 4.3.1.19 | WP_021030895.1 | -